Molybdopterin biosynthesis in Arcanobacterium bovis

Class: Cofactor biosynthesis. Proteins placed by automatic annotation (unreviewed entries).

Member: molybdopterin molybdotransferase (EC 2.10.1.1). Genes: EZJ44_01290 (A0A4Q9V2H3), EZJ44_01770 (A0A4Q9V2P3)
  adenylyl-molybdopterin + molybdate = Mo-molybdopterin + AMP + H(+) [RHEA:35047]
Member: GTP 3',8-cyclase (EC 4.1.99.22). Genes: moaA (EZJ44_01785, A0A4Q9V2N6)
  GTP + AH2 + S-adenosyl-L-methionine = (8S)-3',8-cyclo-7,8-dihydroguanosine 5'-triphosphate + 5'-deoxyadenosine + L-methionine + A + H(+) [RHEA:49576]
Other members. Genes: moaC (EZJ44_01775, A0A4Q9V2T2)
